Pathway: Thiamine metabolism - Thermofilum pendens
KEGG pathway tpe00730
Organism: Thermofilum pendens (Prokaryotes > Archaea > Thermoproteota > Thermofilum)
Projected from a reference pathway through KEGG orthologs, so not all of it need apply to this organism.
Class: Metabolism > Metabolism of cofactors and vitamins

[Reactions]
- Adenylyl-[sulfur-carrier protein] => Thiocarboxy-[sulfur-carrier protein]. [Enzyme]-S-sulfanylcysteine + Adenylyl-[sulfur-carrier protein] + Reduced acceptor <=> AMP + Thiocarboxy-[sulfur-carrier protein] + [Enzyme]-cysteine + Acceptor (R07461, EC 2.8.1.4). Catalysed by tRNA uracil 4-sulfurtransferase: Tpen_0320.
- 4-Amino-5-hydroxymethyl-2-methylpyrimidine diphosphate + 2-(2-Carboxy-4-methylthiazol-5-yl)ethyl phosphate => Thiamin monophosphate. 4-Amino-5-hydroxymethyl-2-methylpyrimidine diphosphate + 2-(2-Carboxy-4-methylthiazol-5-yl)ethyl phosphate <=> Thiamin monophosphate + Diphosphate + CO2 (R10712, EC 2.5.1.3). Catalysed by thiamine-phosphate diphosphorylase: Tpen_1312.
- Thiamin monophosphate => Thiamin diphosphate. ATP + Thiamin monophosphate <=> ADP + Thiamin diphosphate (R00617, EC 2.7.4.16). Catalysed by thiamine-monophosphate kinase: Tpen_0476.
- 4-Amino-5-hydroxymethyl-2-methylpyrimidine diphosphate + 4-Methyl-5-(2-phosphooxyethyl)thiazole => Thiamin monophosphate. 4-Amino-5-hydroxymethyl-2-methylpyrimidine diphosphate + 4-Methyl-5-(2-phosphooxyethyl)thiazole <=> Diphosphate + Thiamin monophosphate (R03223, EC 2.5.1.3). Catalysed by thiamine-phosphate diphosphorylase: Tpen_1312.
- Thiamin diphosphate => Thiamin monophosphate. Thiamin diphosphate + H2O <=> Thiamin monophosphate + Orthophosphate (R00615, EC 3.6.1.15). Catalysed by nucleoside-triphosphatase: Tpen_1005.
- Thiamin diphosphate => Thiamin triphosphate. Thiamin diphosphate + ADP <=> Thiamin triphosphate + AMP (R11319, EC 2.7.4.3). Catalysed by adenylate kinase: Tpen_0438, Tpen_0010, Tpen_0167.
